Organism: Flavobacterium akiainvivens. Proteins placed by automatic annotation (unreviewed entries).

Sub-pathway: L-histidine from 5-phospho-alpha-D-ribose 1-diphosphate
Step 1 of 9: ATP phosphoribosyltransferase (EC 2.4.2.17). Genes: hisG (AM493_06360, A0A0M9VHL5)
  1-(5-phospho-beta-D-ribosyl)-ATP + diphosphate = 5-phospho-alpha-D-ribose 1-diphosphate + ATP [RHEA:18473]
Step 3 of 9: phosphoribosyl-AMP cyclohydrolase (EC 3.5.4.19); phosphoribosyl-ATP diphosphatase (EC 3.6.1.31). Genes: hisI (AM493_06395, A0A0M8MH63)
  1-(5-phospho-beta-D-ribosyl)-5'-AMP + H2O = 1-(5-phospho-beta-D-ribosyl)-5-[(5-phospho-beta-D-ribosylamino)methylideneamino]imidazole-4-carboxamide [RHEA:20049]
  1-(5-phospho-beta-D-ribosyl)-ATP + H2O = 1-(5-phospho-beta-D-ribosyl)-5'-AMP + diphosphate + H(+) [RHEA:22828]
Step 4 of 9: 1-(5-phosphoribosyl)-5-[(5-phosphoribosylamino)methylideneamino]imidazole-4-carboxamide isomerase (EC 5.3.1.16). Genes: hisA (AM493_06385, A0A0M8MA19)
  1-(5-phospho-beta-D-ribosyl)-5-[(5-phospho-beta-D-ribosylamino)methylideneamino]imidazole-4-carboxamide = 5-[(5-phospho-1-deoxy-D-ribulos-1-ylimino)methylamino]-1-(5-phospho-beta-D-ribosyl)imidazole-4-carboxamide [RHEA:15469]
Step 5 of 9: imidazole glycerol-phosphate synthase (EC 4.3.2.10). Genes: hisF (AM493_06390, A0A0N0RQK7)
  5-[(5-phospho-1-deoxy-D-ribulos-1-ylimino)methylamino]-1-(5-phospho-beta-D-ribosyl)imidazole-4-carboxamide + L-glutamine = D-erythro-1-(imidazol-4-yl)glycerol 3-phosphate + 5-amino-1-(5-phospho-beta-D-ribosyl)imidazole-4-carboxamide + L-glutamate + H(+) [RHEA:24793]
Step 5 of 9: imidazole glycerol-phosphate synthase (EC 4.3.2.10); glutaminase (EC 3.5.1.2). Genes: hisH (AM493_06380, A0A0M8MC65)
  5-[(5-phospho-1-deoxy-D-ribulos-1-ylimino)methylamino]-1-(5-phospho-beta-D-ribosyl)imidazole-4-carboxamide + L-glutamine = D-erythro-1-(imidazol-4-yl)glycerol 3-phosphate + 5-amino-1-(5-phospho-beta-D-ribosyl)imidazole-4-carboxamide + L-glutamate + H(+) [RHEA:24793]
  L-glutamine + H2O = L-glutamate + NH4(+) [RHEA:15889]
Step 6 of 9: imidazoleglycerol-phosphate dehydratase (EC 4.2.1.19); histidinol-phosphatase (EC 3.1.3.15). Genes: hisB (AM493_06375, A0A0M8M8G3)
  D-erythro-1-(imidazol-4-yl)glycerol 3-phosphate = 3-(imidazol-4-yl)-2-oxopropyl phosphate + H2O [RHEA:11040]
  L-histidinol phosphate + H2O = L-histidinol + phosphate [RHEA:14465]
Step 7 of 9: histidinol-phosphate transaminase (EC 2.6.1.9). Genes: hisC (AM493_06370, A0A0M9VHL8)
  L-histidinol phosphate + 2-oxoglutarate = 3-(imidazol-4-yl)-2-oxopropyl phosphate + L-glutamate [RHEA:23744]
Step 9 of 9: histidinol dehydrogenase (EC 1.1.1.23). Genes: hisD (AM493_06365, A0A0M8MGD4)
  L-histidinol + 2 NAD(+) + H2O = L-histidine + 2 NADH + 3 H(+) [RHEA:20641]

Pathway: L-histidine biosynthesis (amino-acid biosynthesis) in Flavobacterium akiainvivens.
